Organism: Elaeis guineensis
Source: MapMan bin assignment (PLAZA 5.0)

Genes assigned to this bin (1):
- p5.00_sc00074_p0060

MapMan bin: RNA biosynthesis > RNA polymerase II-dependent transcription > transcription co-activation > MEDIATOR complex > head module > component MED20
Identifier: 15.3.4.4.1.7
Parent bin: RNA biosynthesis > RNA polymerase II-dependent transcription > transcription co-activation > MEDIATOR complex > head module
